Lipopolysaccharide biosynthesis in Flavobacterium oncorhynchi

Class: Bacterial outer membrane biogenesis. Proteins placed by automatic annotation (unreviewed entries).

Member: 3-deoxy-8-phosphooctulonate synthase (EC 2.5.1.55). Genes: B0A75_00160 (A0A226IAQ0)
  D-arabinose 5-phosphate + phosphoenolpyruvate + H2O = 3-deoxy-alpha-D-manno-2-octulosonate-8-phosphate + phosphate [RHEA:14053]
